Organism: Corynebacterium aquilae DSM 44791. Proteins placed by automatic annotation (unreviewed entries).

Sub-pathway: 5-aminolevulinate from L-glutamyl-tRNA(Glu)
Step 2 of 2: glutamate-1-semialdehyde 2,1-aminomutase (EC 5.4.3.8). Genes: hemL (CAQU_01430, A0A1L7CDL6)
  (S)-4-amino-5-oxopentanoate = 5-aminolevulinate [RHEA:14265]

Sub-pathway: coproporphyrinogen-III from 5-aminolevulinate
Step 1 of 4: porphobilinogen synthase (EC 4.2.1.24). Genes: CAQU_01410 (A0A1L7CDP8)
  2 5-aminolevulinate = porphobilinogen + 2 H2O + H(+) [RHEA:24064]
Step 4 of 4: uroporphyrinogen decarboxylase (EC 4.1.1.37). Genes: hemE (CAQU_01420, A0A1L7CDK8)
  uroporphyrinogen III + 4 H(+) = coproporphyrinogen III + 4 CO2 [RHEA:19865]

Pathway: protoporphyrin-IX biosynthesis (porphyrin-containing compound metabolism) in Corynebacterium aquilae DSM 44791.
